Organism: Capsella grandiflora
Source: CgrandifloraCyc enzyme list, placed on PMN pathways by enzyme name (computationally predicted pathway/genome database)

Steps:
1. uracil + NADPH + H+ => 5,6-dihydrouracil + NADP+ (EC 1.3.1.2)
   enzyme: dihydropyrimidine dehydrogenase, encoded by Cagra.1378s0005
2. H2O + 5,6-dihydrouracil => H+ + 3-ureidopropanoate (EC 3.5.2.2)
   enzyme: dihydropyrimidinase, encoded by Cagra.0884s0012
3. 3-ureidopropanoate + H2O + 2 H+ => β-alanine + ammonium + CO2 (EC 3.5.1.6)
   no enzyme is linked to this step in the database

Genes (2): Cagra.1378s0005, Cagra.0884s0012

The pathway described above is: uracil degradation I (reductive)

Identifier: PWY-3982
Synonyms: β-alanine biosynthesis
Pathway class: β Alanine Biosynthesis; Uracil Degradation
Linked pathways: uracil -> pyrimidine deoxyribonucleosides degradation
Evidence in the reference record: computational

Summary (from the reference record of this pathway):
General Information: Pyrimidines can be catabolized through three different pathways. The best characterized is the reductive pathway (this pathway and thymine degradation(reductive)) in which pyrimidines are reduced toβ-amino acids, CO2 and ammonia. The pathway is found in mammals, microorganisms and plants [PMID 13428755, 13416173, 8650301]. The oxidative pathway is only found in a few bacterial species and has not been characterized nearly as well. In it uracil is converted to urea and malonate via barbiturate [PMID 12981104, 14955523]. A third pathway has recently been discovered in E. coli and other bacteria, but has not been characterized yet [PMID 16540542]. β-alanine is a central component of (R)-pantothenate and γ-butyrobetaine biosynthesis. In bacteria the synthesis of β-alanine occurs through the decarboxylation of L-aspartate. This route of biosynthesis however appears to be unique to prokaryotes and absent in eukaryotes. In several plants species as well as mammals β-alanine was shown to be derived from the degradation of uracil [PMID 8650301]. Radiotracer experiments in germinating grains of Triticum sativum and whole plants of Limonium latifolium showed that uracil can be efficiently converted to the β-alanine. Experiments in Arabidopsis plants indicate that pyrimidine degradation may play an important role in re-allocating nitrogen stored in pyrimidines to general nitrogen metabolism pathways under conditions of low nitrogen [PMID 19413687]. In Arabidopsis thaliana: In Arabidopsis thaliana, at least three different enzymes have been linked to this pathway based on mutant phenotypes. Mutant plants (pyd1, pyd2, and pyd3) have increased levels of uracil and decreased release of labeled CO2 from C14-labeled uracil [PMID 19413687]. Furthermore, pyd2 and pyd3 mutants cannot survive on uracil as their sole nitrogen source indicating that these two enzymes are required for uracil catabolism. pyd1 mutants can survive on uracil and have a higher fraction of labeled uracil metabolized than the other two mutants suggesting that another may catalyze the first reaction in the pathway or that an alternative route of uracil degradation that still includes the second and and third reactions shown in this pathway [PMID 19413687]. Transcripts of all three Arabidopsis genes associated with this pathway (PYD1, 2, and 3), are up-regulated by growth under low nitrogen conditions or in the presence of high levels of uracil [PMID 19413687]. Currently, very little is known about the sub-cellular compartmentation of this pathway. But, the finding that PYD1 localizes to the plastid, PYD2 to the secretory system, and PYD3 to the cytosol indicates that this degradation pathway may be associated with more than one organelle [PMID 19413687] and that various intermediates may need to be transported during the catabolic process.
